Organism: Punica granatum
Source: MapMan bin assignment (PLAZA 5.0)

Genes assigned to this bin (1):
- PGR119G2030

MapMan bin: Protein biosynthesis > aminoacyl-tRNA synthetase activities > glycine-tRNA ligase
Identifier: 17.2.9
Parent bin: Protein biosynthesis > aminoacyl-tRNA synthetase activities
